Sucrose metabolism in Streptococcus pyogenes serotype M1

Class: Glycan biosynthesis. Proteins placed by automatic annotation (unreviewed entries).

Other members. Genes: scrB (SPy_1816, Q99Y90)
